One subsystem of EMBL GEMs Deinococcus murrayi DSM 11303, a genome-scale metabolic model of Deinococcus murrayi DSM 11303: 5 reactions and 4 genes.
The model file names no subsystems; reactions are grouped by the subsystem or pathway that their identifiers have in BiGG, VMH, KEGG or MetaCyc, so a group may be only a fragment of its pathway.

1. Allantoin transport in via proton symport
   Allantoin [extracellular space] + H+ [extracellular space] <-> Allantoin [cytosol] + H+ [cytosol]

2. Deoxyadenosine kinase, EC 2.7.1.76
   ATP + Deoxyadenosine -> ADP + DAMP + H+  (cytosol)
   Genes: WP_027460569.1

3. Deoxyguanosine kinase, EC 2.7.1.113, 2.7.1.145, 2.7.1.74
   ATP + Deoxyguanosine -> ADP + DGMP + H+  (cytosol)
   Genes: WP_027460568.1

4. Gnnuc, EC 3.2.2.8
   Guanosine + H2O -> Guanine + D-Ribose  (cytosol)
   Genes: WP_027460586.1

5. Nucleoside diphosphate kinase  ATPIDP, EC 2.7.4.6
   ATP + IDP -> ADP + ITP  (cytosol)
   Genes: WP_027459546.1

Subsystem: Purine metabolism